1463165.411 (emmamglass/ProbioticsAndWomensHealth): Amino sugar and nucleotide sugar metabolism
Organism: Klebsiella quasipneumoniae
26 reactions and 31 genes.
The model file names no subsystems; reactions are grouped by the subsystem or pathway that their identifiers have in BiGG, VMH, KEGG or MetaCyc, so a group may be only a fragment of its pathway.
The model names genes by KEGG entries, such as gdj:Gdia_1396. These are probably homologs, not this organism's own genes.

1. chitobiose N-acetylglucosaminohydrolase (rxn15005_c), EC 3.2.1.52
   Chitobiose + H2O <=> 2 N-Acetyl-beta-D-glucosamine  (cytosol)
   Genes: gdj:Gdia_1396 or aaxa:NCTC10138_00181 or abra:BN85314460 or kqu:AVR78_14565

2. Atp:N-Acetyl-D-Glucosamine 6-Phosphotransferase (rxn15155_c), EC 2.7.1.59
   ATP + N-Acetyl-beta-D-glucosamine <=> ADP + H+ + N-Acetyl-D-glucosamine 6-phosphate  (cytosol)
   Genes: ebu:CUC76_05640

3. N-Acetylmuramate 6-Phosphate Hydro-Lyase (N-Acetyl-D-Glucosamine 6-Phosphate Forming) (rxn15745_c), EC 4.2.1.126
   2-acetamido-3-O-[(1R)-1-carboxylatoethyl]-2-deoxy-6-O-phosphonato-beta-D-glucopyranose + H2O <=> N-Acetyl-D-glucosamine 6-phosphate + D-Lactate  (cytosol)
   Genes: kqu:AVR78_04110 or ebu:CUC76_03230

4. N-Acetyl-D-glucosamine-6-phosphate amidohydrolase (rxn01484_c), EC 3.5.1.25
   H2O + N-Acetyl-D-glucosamine 6-phosphate <=> D-Glucosamine phosphate + Acetate  (cytosol)
   Genes: kqu:AVR78_12170 or asv:WG31_00240

5. Phosphoglucosamine Mutase (rxn32450_c), EC 5.4.2.10
   D-Glucosamine phosphate <=> D-Glucosamine1-phosphate  (cytosol)
   Genes: kqu:AVR78_01785

6. Glucosamine-1-Phosphate N-Acetyltransferase (rxn30020_c), EC 2.3.1.157
   D-Glucosamine1-phosphate + Acetyl-CoA => CoA + H+ + N-Acetyl-D-glucosamine1-phosphate  (cytosol)
   Genes: ebu:CUC76_15495

7. Udp-N-Acetylglucosamine Diphosphorylase (rxn30068_c), EC 2.7.7.23
   N-Acetyl-D-glucosamine1-phosphate + UTP <=> PPi + UDP-N-acetylglucosamine  (cytosol)
   Genes: ebu:CUC76_15495

8. Udp-N-Acetylglucosamine Hydro-Lyase (Inverting; Udp-2-Acetamido-2,6-Dideoxy-Beta-L-Arabino-Hexos-4-Ulose-Forming) (rxn16543_c), EC 4.2.1.115
   UDP-N-acetylglucosamine => UDP-2-acetamido-2,6-dideoxy-beta-L-arabino-4-hexulose + H2O  (cytosol)
   Genes: dal:Dalk_0626

9. Phosphoenolpyruvate:Udp-N-Acetyl-D-Glucosamine 1-Carboxyvinyl-Transferase (rxn00461_c), EC 2.5.1.7
   UDP-N-acetylglucosamine + Phosphoenolpyruvate => UDP-N-acetylglucosamine enolpyruvate + Phosphate  (cytosol)
   Genes: kqu:AVR78_01850 or mpli:E1742_16830

10. UDP-N-acetylmuramate:NADP+ oxidoreductase (rxn02285_c), EC 1.1.1.158, 1.3.1.98
   UDP-MurNAc + NADP <=> UDP-N-acetylglucosamine enolpyruvate + NADPH + H+  (cytosol)
   Genes: ebu:CUC76_14355

11. UDP-N-acetylmuramate:NADP+ oxidoreductase (rxn02284_c), EC 1.1.1.158, 1.3.1.98
   UDP-MurNAc + NAD <=> NADH + H+ + UDP-N-acetylglucosamine enolpyruvate  (cytosol)
   Genes: ebu:CUC76_14355

12. UDP-N-acetyl-D-glucosamine 2-epimerase (rxn00297_c), EC 5.1.3.14
   UDP-N-acetylglucosamine <=> UDP-N-acetyl-D-mannosamine  (cytosol)
   Genes: ebu:CUC76_14680

13. UDP-N-acetyl-D-mannosamine:NAD+ 1-oxidoreductase (rxn02377_c), EC 1.1.1.-, 1.1.1.336
   UDP-N-acetyl-D-mannosamine + H2O + 2 NAD <=> UDP-N-acetyl-D-mannosaminouronate + 2 NADH + 3 H+  (cytosol)
   Genes: kqu:AVR78_05275

14. D-Glucosamine-6-Phosphate Aminohydrolase (Ketol Isomerizing) (rxn15061_c), EC 3.5.99.6
   H2O + D-Glucosamine phosphate <=> NH3 + 6-O-phosphonato-beta-D-fructofuranose  (cytosol)
   Genes: kpn:KPN_00699

15. Atp:D-Glucosamine 6-Phosphotransferase (rxn31936_c), EC 2.7.1.1, 2.7.1.8
   GLUM + ATP <=> ADP + H+ + D-Glucosamine phosphate  (cytosol)
   Genes: raq:Rahaq2_1676

16. N-Acetyl-D-glucosamine 6-phosphate 2-epimerase (rxn01506_c), EC 5.1.3.9
   N-Acetyl-D-glucosamine 6-phosphate <=> N-Acetylmannosamine 6-phosphate  (cytosol)
   Genes: lbo:LBWT_22030 or kqu:AVR78_01995

17. ATP:N-acyl-D-mannosamine 6-phosphotransferase (rxn01951_c), EC 2.7.1.60
   N-Acetyl-D-mannosamine + ATP <=> ADP + H+ + N-Acetylmannosamine 6-phosphate  (cytosol)
   Genes: kqu:AVR78_01990

18. Protein-N(pai)-phosphohistidine:sugar N(pai)-phosphotransferase (rxn15535_c), EC 2.7.1.69
   N-Acetyl-beta-D-glucosamine + Protein N-pros-phosphohistidine <=> N-Acetyl-D-glucosamine 6-phosphate + Protein histidine  (cytosol)
   Genes: kqu:AVR78_12180

19. Protein-N(pai)-phosphohistidine:sugar N(pai)-phosphotransferase (rxn15746_c), EC 2.7.1.69
   N-Acetylmuramate + Protein N-pros-phosphohistidine <=> Protein histidine + 2-acetamido-3-O-[(1R)-1-carboxylatoethyl]-2-deoxy-6-O-phosphonato-beta-D-glucopyranose  (cytosol)
   Genes: sty:STY2670 or kqu:AVR78_04115

20. CDP-4-dehydro-3,6-dideoxy-D-glucose:NAD+ 3-oxydoreductase (rxn02432_c), EC 1.17.1.1
   CDP-4-dehydro-3,6-dideoxy-D-glucose + H2O + NAD <=> CDP-4-dehydro-6-deoxy-D-glucose + NADH + H+  (cytosol)
   Genes: ysi:BF17_13395

21. CDP-4-dehydro-3,6-dideoxy-D-glucose:NADP+ 3-oxydoreductase (rxn02433_c), EC 1.17.1.1
   H2O + NADP + CDP-4-dehydro-3,6-dideoxy-D-glucose <=> NADPH + H+ + CDP-4-dehydro-6-deoxy-D-glucose  (cytosol)
   Genes: ysi:BF17_13395

22. rxn07473 (rxn07473_c), EC 1.1.1.305
   NAD + UDPglucuronate => UDP-L-Ara4O + NADH + CO2  (cytosol)
   Genes: kqu:AVR78_03065

23. rxn07474 (rxn07474_c), EC 2.6.1.87, 2.6.1.92
   UDP-L-Ara4O + L-Glutamate <=> UDP-L-Ara4N + 2-Oxoglutarate  (cytosol)
   Genes: drs:DEHRE_13200 or kqu:AVR78_03075

24. rxn07475 (rxn07475_c), EC 2.1.2.13
   10-Formyltetrahydrofolate + UDP-L-Ara4N <=> UDP-L-Ara4FN + H+ + Tetrahydrofolate  (cytosol)
   Genes: kqu:AVR78_03065

25. Udp-4-Deoxy-4-Formamido-L-Arabinose:Undecaprenyl-Phosphate 4-Deoxy-4-Formamido-L-Arabinosyltransferase (rxn07476_c), EC 2.4.2.-, 2.7.8.30
   UDP-L-Ara4FN + H+ + Undecaprenylphosphate <=> Undecaprenyl phosphate alpha-L-Ara4FN + UDP  (cytosol)
   Genes: kqu:AVR78_03070

26. N-Acetylneuraminate pyruvate-lyase (N-acetyl-D-mannosamine-forming) (rxn15267_c), EC 4.1.3.3
   5-acetamido-3,5-dideoxy-D-glycero-beta-D-galacto-non-2-ulopyranosonate <=> Pyruvate + N-Acetyl-D-mannosamine  (cytosol)
   Genes: kqu:AVR78_02005